Organism: Quercus lobata
Source: MapMan bin assignment (PLAZA 5.0)

Dihydroflavonol 4-reductase (2):
- QL02p009158
- LOC115974365 (dihydroflavonol 4-reductase-like)

Anthocyanidin synthase (1):
- LOC115972360 (leucoanthocyanidin dioxygenase-like)

Anthocyanidin reductase (2):
QL93p0073_1346 LOC115992511

Leucoanthocyanidin reductase (3):
LOC115963778, LOC115965626, LOC115991055

MapMan bin: Secondary metabolism > phenolics > flavonoid biosynthesis > anthocyanidins
Identifier: 9.2.2.10
Parent bin: Secondary metabolism > phenolics > flavonoid biosynthesis
Child terms with annotated genes: Secondary metabolism > phenolics > flavonoid biosynthesis > anthocyanidins > dihydroflavonol 4-reductase (2); Secondary metabolism > phenolics > flavonoid biosynthesis > anthocyanidins > anthocyanidin synthase (1); Secondary metabolism > phenolics > flavonoid biosynthesis > anthocyanidins > anthocyanidin reductase (2); Secondary metabolism > phenolics > flavonoid biosynthesis > anthocyanidins > leucoanthocyanidin reductase (3)
